Organism: Marchantia polymorpha
Source: MpolymorphaCyc enzyme list, placed on PMN pathways by enzyme name (computationally predicted pathway/genome database)

Reaction steps:
1. L-aspartate + 2-oxoglutarate <=> oxaloacetate + L-glutamate (EC 2.6.1.1)
   enzyme: aspartate transaminase, encoded by Mapoly0015s0092, Mapoly0088s0058, Mapoly0148s0042, Mapoly0001s0131, Mapoly0058s0104, Mapoly0016s0032, Mapoly0088s0055
2. oxaloacetate + NADH + H+ <=> (S)-malate + NAD+ (EC 1.1.1.37)
   enzyme: malate dehydrogenase, encoded by Mapoly0051s0068, Mapoly0031s0108, Mapoly0024s0126, Mapoly0080s0072, Mapoly0068s0019, Mapoly0134s0005, Mapoly0003s0094, Mapoly0169s0005, Mapoly0015s0129, Mapoly0206s0010

Genes (17): Mapoly0015s0092, Mapoly0088s0058, Mapoly0148s0042, Mapoly0001s0131, Mapoly0058s0104, Mapoly0016s0032, Mapoly0088s0055, Mapoly0051s0068, Mapoly0031s0108, Mapoly0024s0126, Mapoly0080s0072, Mapoly0068s0019, Mapoly0134s0005, Mapoly0003s0094, Mapoly0169s0005, Mapoly0015s0129, Mapoly0206s0010

This is the pathway L-aspartate degradation II

Identifier: MALATE-ASPARTATE-SHUTTLE-PWY
Pathway class: Generation of Precursor Metabolites and Energy
Evidence in the reference record: computational

Summary (from the reference record of this pathway):
In this eukaryotic route of aspartate degradation, aspartate is converted to malate as part of the reversible malate-aspartate shuttle. This pathway spans the mitochondrial and cytoplasmic spaces, transferring reducing equivalents across the mitochondrial membrane. It is one of several shuttle mechanisms used to transfer electrons from cytosolic NADH produced by glycolysis into the mitochondrion, because NADH itself cannot cross the inner mitochondrial membrane. Inside the mitochondrion, NADH can be oxidized by the electron transport chain to produce ATP.

In the cytosolic reactions of this shuttle shown here, oxaloacetate produced by transamination of aspartate is reduced to malate by electrons from NADH. Malate is transported into the mitochondrial matrix via the malate-α-ketoglutarate carrier. There, malate is oxidized by NAD+ back to oxaloacetate, forming NADH. Mitochondrial oxaloacetate (which also does not readily cross the inner mitochondrial membrane) is transaminated to aspartate, which can be transported back to the cytosol via the glutamate-aspartate carrier. In the cytosol, oxaloacetate is regenerated by transamination of aspartate. Because this shuttle is reversible, electrons from NADH are brought into the mitochondrion when the NADH/NAD+ ratio is higher in the cytosol than in the mitochondrial matrix. The malate-aspartate shuttle yields approximately 3 molecules of ATP per molecule of cytosolic NADH [Voet04].

In mammals, this shuttle is found in liver, heart and kidney. The malate-aspartate shuttle may be present in fungi [PMID 14622413]. In plants, however, a malate/oxaloacetate shuttle has been described [PMID 14671011].

In another route of aspartate degradation in eukaryotes and prokaryotes, aspartate is converted to the corresponding keto acid, oxaloacetate (a TCA cycle I (prokaryotic) intermediate), by the transamination reaction shown here (see pathway L-aspartate degradation I). This reversible reaction also biosynthesizes aspartate (see pathway L-aspartate biosynthesis). In addition, aspartate is a precursor for many other compounds including lysine, threonine, methionine and NAD+ (see aspartate superpathway and pathway L-aspartate biosynthesis). In mammals and most land vertebrates, aspartate can also be degraded by entering the urea cycle at the point of citrulline, and is ultimately converted to fumarate (see pathway urea cycle). In prokaryotes, aspartate can be degraded to fumarate by aspartate ammonia-lyase (see pathway L-glutamate degradation II).
